L-serine biosynthesis in Kitasatospora viridis

Class: Amino-acid biosynthesis. Proteins placed by automatic annotation (unreviewed entries).

Sub-pathway: L-serine from 3-phospho-D-glycerate
Step 1 of 3: phosphoglycerate dehydrogenase (EC 1.1.1.95); 2-oxoglutarate reductase (EC 1.1.1.399). Genes: FHX73_111595 (A0A561UEN0)
  (2R)-3-phosphoglycerate + NAD(+) = 3-phosphooxypyruvate + NADH + H(+) [RHEA:12641]
  (R)-2-hydroxyglutarate + NAD(+) = 2-oxoglutarate + NADH + H(+) [RHEA:49612]
Step 2 of 3: phosphoserine transaminase (EC 2.6.1.52). Genes: serC (FHX73_112214, A0A561UGC2)
  O-phospho-L-serine + 2-oxoglutarate = 3-phosphooxypyruvate + L-glutamate [RHEA:14329]
  4-(phosphooxy)-L-threonine + 2-oxoglutarate = (R)-3-hydroxy-2-oxo-4-phosphooxybutanoate + L-glutamate [RHEA:16573]
Step 3 of 3: phosphoserine phosphatase (EC 3.1.3.3). Genes: FHX73_111024 (A0A561UCY9)
  O-phospho-D-serine + H2O = D-serine + phosphate [RHEA:24873]
  O-phospho-L-serine + H2O = L-serine + phosphate [RHEA:21208]
